A KEGG organism pathway
Organism: Methanosarcina acetivorans (Prokaryotes > Archaea > Methanobacteriota > Methanosarcina)
The steps and any description are KEGG's general ones. This genome's genes are matched to them by orthology.

## Reaction sequence 1
1) L-Glutamine => Carbamoyl phosphate. 2 ATP + L-Glutamine + HCO3- + H2O <=> 2 ADP + Orthophosphate + L-Glutamate + Carbamoyl phosphate (R00575, EC 6.3.5.5). Catalysed by carbamoyl-phosphate synthase large subunit: MA_2143; carbamoyl-phosphate synthase small subunit: MA_2144.
2) Carbamoyl phosphate => N-Carbamoyl-L-aspartate. Carbamoyl phosphate + L-Aspartate <=> Orthophosphate + N-Carbamoyl-L-aspartate (R01397, EC 2.1.3.2). Catalysed by aspartate carbamoyltransferase catalytic subunit: pyrB (MA_4502); aspartate carbamoyltransferase regulatory subunit: pyrI (MA_4501).
3) N-Carbamoyl-L-aspartate <=> (S)-Dihydroorotate. (S)-Dihydroorotate + H2O <=> N-Carbamoyl-L-aspartate (R01993, EC 3.5.2.3). Catalysed by dihydroorotase: pyrC (MA_0892).
4) (S)-Dihydroorotate <=> Orotate. (S)-Dihydroorotate + NAD+ <=> Orotate + H+ + NADH (R01869, EC 1.3.1.14). Catalysed by dihydroorotate dehydrogenase electron transfer subunit: MA_0584; dihydroorotate dehydrogenase (NAD+) catalytic subunit: pyrD (MA_0583).
5) Orotate + 5-Phospho-alpha-D-ribose 1-diphosphate <=> Orotidine 5'-phosphate. Orotidine 5'-phosphate + Diphosphate <=> Orotate + 5-Phospho-alpha-D-ribose 1-diphosphate (R01870, EC 2.4.2.10). Catalysed by orotate phosphoribosyltransferase: pyrE (MA_3307).
6) Orotidine 5'-phosphate => UMP. Orotidine 5'-phosphate <=> UMP + CO2 (R00965, EC 4.1.1.23). Catalysed by orotidine-5'-phosphate decarboxylase: MA_0969.

## Reaction sequence 2
1) UMP <=> UDP. ATP + UMP <=> ADP + UDP (R00158, EC 2.7.4.22). Catalysed by uridylate kinase: pyrH (MA_0372).
2) UDP <=> UTP. ATP + UDP <=> ADP + UTP (R00156, EC 2.7.4.6). Catalysed by nucleoside-diphosphate kinase: ndk (MA_1524).
3) UTP => CTP. ATP + UTP + Ammonia <=> ADP + Orthophosphate + CTP (R00571, EC 6.3.4.2). Catalysed by CTP synthase: pyrG (MA_3279). Alternatively: ATP + UTP + L-Glutamine + H2O <=> ADP + Orthophosphate + CTP + L-Glutamate (R00573, EC 6.3.4.2). Catalysed by CTP synthase: pyrG.
4) CTP <=> CDP. ATP + CDP <=> ADP + CTP (R00570, EC 2.7.4.6). Catalysed by nucleoside-diphosphate kinase: ndk.

## Reaction sequence 3
1) UDP => dUDP. dUDP + Thioredoxin disulfide + H2O <=> Thioredoxin + UDP (R02018, EC 1.17.4.1). Catalysed by ribonucleoside-diphosphate reductase alpha chain: nrd (MA_1665).
2) dUDP <=> dUTP. ATP + dUDP <=> ADP + dUTP (R02331, EC 2.7.4.6). Catalysed by nucleoside-diphosphate kinase: ndk.
3) dUTP => dUMP. dUTP + H2O <=> dUMP + Diphosphate (R02100, EC 3.6.1.23). Catalysed by dUTP diphosphatase: dcd (MA_0440).
4) dUMP => dTMP. dUMP + 5,10-Methylenetetrahydrofolate <=> Dihydrofolate + dTMP (R02101, EC 2.1.1.45). Catalysed by thymidylate synthase: thyA (MA_4543).
5) dTMP => dTDP. ATP + dTMP <=> ADP + dTDP (R02094, EC 2.7.4.9). Catalysed by dTMP kinase: tmk (MA_4433).
6) dTDP <=> dTTP. ATP + dTDP <=> ADP + dTTP (R02093, EC 2.7.4.6). Catalysed by nucleoside-diphosphate kinase: ndk.

## Reaction sequence 4
1) ADP => dADP. dADP + Thioredoxin disulfide + H2O <=> Thioredoxin + ADP (R02017, EC 1.17.4.1). Catalysed by ribonucleoside-diphosphate reductase alpha chain: nrd.
2) dADP => dATP. ATP + dADP <=> ADP + dATP (R01137, EC 2.7.4.6). Catalysed by nucleoside-diphosphate kinase: ndk.
3) New starting compound: GDP => dGDP. dGDP + Thioredoxin disulfide + H2O <=> GDP + Thioredoxin (R02019, EC 1.17.4.1). Catalysed by ribonucleoside-diphosphate reductase alpha chain: nrd.
4) dGDP => dGTP. ATP + dGDP <=> ADP + dGTP (R01857, EC 2.7.4.6). Catalysed by nucleoside-diphosphate kinase: ndk.
5) New starting compound: CDP => dCDP. dCDP + Thioredoxin disulfide + H2O <=> Thioredoxin + CDP (R02024, EC 1.17.4.1). Catalysed by ribonucleoside-diphosphate reductase alpha chain: nrd.
6) dCDP <=> dCTP. ATP + dCDP <=> ADP + dCTP (R02326, EC 2.7.4.6). Catalysed by nucleoside-diphosphate kinase: ndk.
7) New starting compound: UDP => dUDP. Reaction R02018 (nrd), as in step 1 of reaction sequence 3.
8) dUDP <=> dUTP. Reaction R02331 (ndk), as in step 2 of reaction sequence 3.

## Further reactions
* UMP => Uridine. UMP + H2O <=> Uridine + Orthophosphate (R00963, EC 3.1.3.5). Catalysed by 5'/3'-nucleotidase: MA_0104.
* UMP => Uracil. UMP + Orthophosphate <=> Uracil + D-Ribose 1,5-bisphosphate (R10838, EC 2.4.2.57). Catalysed by AMP phosphorylase: deoA (MA_3242).
* dUMP => dUDP. ATP + dUMP <=> ADP + dUDP (R02098, EC 2.7.4.9). Catalysed by dTMP kinase: tmk.
* dUMP => Deoxyuridine. dUMP + H2O <=> Deoxyuridine + Orthophosphate (R02102, EC 3.1.3.5). Catalysed by 5'/3'-nucleotidase: MA_0104.
* dTMP => Thymidine. dTMP + H2O <=> Thymidine + Orthophosphate (R01569, EC 3.1.3.5). Catalysed by 5'/3'-nucleotidase: MA_0104.
* dTTP => dTMP. dTTP + H2O <=> dTMP + Diphosphate (R11323, EC 3.6.1.-). Catalysed by nucleoside triphosphate pyrophosphatase: MA_0748.
* UTP => UMP. UTP + H2O <=> UMP + Diphosphate (R00662, EC 3.6.1.-). Catalysed by nucleoside triphosphate pyrophosphatase: MA_0748.
* UTP => dUTP. UTP + Formate <=> dUTP + CO2 + H2O (R11635, EC 1.1.98.6). Catalysed by ribonucleoside-triphosphate reductase (formate): nrdD (MA_0072).
* CTP => CMP. CTP + H2O <=> CMP + Diphosphate (R00515, EC 3.6.1.-). Catalysed by nucleoside triphosphate pyrophosphatase: MA_0748.
* Cytosine => Uracil. Cytosine + H2O <=> Uracil + Ammonia (R00974, EC 3.5.4.1). Catalysed by cytosine/creatinine deaminase: MA_2559; cytosine/creatinine deaminase: MA_2341.
* Cytidine => CMP. ATP + Cytidine <=> ADP + CMP (R00513, EC 2.7.1.213). Catalysed by nucleoside kinase: MA_1373.
* CMP => Cytidine. CMP + H2O <=> Cytidine + Orthophosphate (R00511, EC 3.1.3.5). Catalysed by 5'/3'-nucleotidase: MA_0104.
* CMP <=> CDP. ATP + CMP <=> ADP + CDP (R00512, EC 2.7.4.25). Catalysed by CMP/dCMP kinase: cmk (MA_1104).
* CMP => Cytosine. CMP + Orthophosphate <=> Cytosine + D-Ribose 1,5-bisphosphate (R10837, EC 2.4.2.57). Catalysed by AMP phosphorylase: deoA.
* dCMP => dUMP. dCMP + H2O <=> dUMP + Ammonia (R01663, EC 3.5.4.12). Catalysed by dCMP deaminase: MA_0136, MA_0137.
* dCMP => Deoxycytidine. dCMP + H2O <=> Deoxycytidine + Orthophosphate (R01664, EC 3.1.3.5). Catalysed by 5'/3'-nucleotidase: MA_0104.
* dCMP <=> dCDP. ATP + dCMP <=> ADP + dCDP (R01665, EC 2.7.4.25). Catalysed by CMP/dCMP kinase: cmk.
* 2'-Deoxy-5-hydroxymethylcytidine-5'-diphosphate => 2'-Deoxy-5-hydroxymethylcytidine-5'-triphosphate. 2'-Deoxy-5-hydroxymethylcytidine-5'-diphosphate + ATP <=> 2'-Deoxy-5-hydroxymethylcytidine-5'-triphosphate + ADP (R00139, EC 2.7.4.6). Catalysed by nucleoside-diphosphate kinase: ndk.
* CTP => dCTP. CTP + Formate <=> dCTP + CO2 + H2O (R11636, EC 1.1.98.6). Catalysed by ribonucleoside-triphosphate reductase (formate): nrdD.
* 5-Methylcytosine => Thymine. 5-Methylcytosine + H2O <=> Thymine + Ammonia (R01411, EC 3.5.4.1). Catalysed by cytosine/creatinine deaminase: MA_2559; cytosine/creatinine deaminase: MA_2341.
* 3'-UMP => Uridine. 3'-UMP + H2O <=> Uridine + Orthophosphate (R01877, EC 3.1.3.6). Catalysed by 5'/3'-nucleotidase: MA_0104.
* 3'-CMP => Cytidine. 3'-CMP + H2O <=> Cytidine + Orthophosphate (R02370, EC 3.1.3.6). Catalysed by 5'/3'-nucleotidase: MA_0104.

## Other genes on the map
* pyrK (MA_3786): dihydroorotate dehydrogenase, electron transfer subunit [K00528; EC 1.18.1.2, 1.19.1.1]
* MA_4411: isochorismatase

The pathway described above: Pyrimidine metabolism - Methanosarcina acetivorans
KEGG pathway mac00240
Class: Metabolism > Nucleotide metabolism

## Modules complete in this genome
* De novo pyrimidine biosynthesis, glutamine (+ PRPP) => UMP (M00051)
* Pyrimidine ribonucleotide biosynthesis, UMP => UDP/UTP,CDP/CTP (M00052)
* Pentose bisphosphate pathway (nucleoside degradation), archaea, nucleoside/NMP => 3-PGA/glycerone phosphate (M00968)
